AGORA2 Citrobacter koseri ATCC BAA 895: Galactose metabolism
Organism: Citrobacter koseri ATCC BAA 895
9 reactions and 9 genes.

1. 2-dehydro-3-deoxygalactonokinase, EC 2.7.1.58
   2-Dehydro-3-deoxy-D-galactonate + ATP → 2-Dehydro-3-deoxy-D-galactonate 6-phosphate + ADP + H+  (cytosol)
   Genes: 6666666.58943.peg.3

2. 2-dehydro-3-deoxy-6-phosphogalactonate aldolase, EC 4.1.2.21
   2-Dehydro-3-deoxy-D-galactonate 6-phosphate ⇌ Glyceraldehyde 3-phosphate + Pyruvate  (cytosol)
   Genes: 6666666.58943.peg.4

3. Tagatose-bisphosphate aldolase, EC 4.1.2.40
   D-Tagatose 1,6-biphosphate ⇌ Dihydroxyacetone phosphate + Glyceraldehyde 3-phosphate  (cytosol)
   Genes: 6666666.58943.peg.3911

4. b-galactosidase, EC 3.2.1.23
   H2O + Lactose → D-Galactose + D-glucose  (cytosol)
   Genes: 6666666.58943.peg.2433

5. Galactokinase, EC 2.7.1.6
   ATP + D-Galactose → ADP + D-galactopyranose 1-phosphate + H+  (cytosol)
   Genes: 6666666.58943.peg.2048

6. Galactose-1-Phosphate Uridylyltransferase, EC 2.7.7.10, 2.7.7.64
   D-galactopyranose 1-phosphate + H+ + UTP ⇌ Diphosphate + UDP-D-galactose(2-)  (cytosol)
   Genes: 6666666.58943.peg.2047

7. UDPglucose 4-Epimerase, EC 5.1.3.2
   UDPglucose ⇌ UDP-D-galactose(2-)  (cytosol)
   Genes: 6666666.58943.peg.2046

8. UDPglucose-Hexose-1-Phosphate Uridylyltransferase, EC 2.7.7.12
   D-galactopyranose 1-phosphate + UDPglucose ⇌ D-Glucose 1-phosphate + UDP-D-galactose(2-)  (cytosol)

9. UTP-Glucose-1-Phosphate Uridylyltransferase, EC 2.7.7.9
   D-Glucose 1-phosphate + H+ + UTP ⇌ Diphosphate + UDPglucose  (cytosol)
   Genes: 6666666.58943.peg.1143 or 6666666.58943.peg.653

Genes: 6666666.58943.peg.3, 6666666.58943.peg.4, 6666666.58943.peg.2048, 6666666.58943.peg.2047, 6666666.58943.peg.1143, 6666666.58943.peg.653, 6666666.58943.peg.2433, 6666666.58943.peg.3911, 6666666.58943.peg.2046